Ribosome - Legionella jordanis
KEGG pathway ljr03010
Organism: Legionella jordanis (Prokaryotes > Bacteria > other Gammaproteobacteria > Legionella)
Projected from a reference pathway through KEGG orthologs, so not all of it need apply to this organism.
Class: Genetic Information Processing > Translation

Genes:
NCTC11533_00238: 16S ribosomal RNA [K01977]
NCTC11533_00371: 16S ribosomal RNA [K01977]
NCTC11533_01348: 16S ribosomal RNA [K01977]
NCTC11533_02422: 16S ribosomal RNA [K01977]
NCTC11533_00240: 23S ribosomal RNA [K01980]
NCTC11533_00373: 23S ribosomal RNA [K01980]
NCTC11533_01349: 23S ribosomal RNA [K01980]
NCTC11533_00241: 5S ribosomal RNA [K01985]
NCTC11533_00374: 5S ribosomal RNA [K01985]
NCTC11533_01350: 5S ribosomal RNA [K01985]
NCTC11533_02419: 5S ribosomal RNA [K01985]
rpsA (NCTC11533_01250): 30S ribosomal protein S1 [K02945]
rpsB (NCTC11533_01653): 30S ribosomal protein S2 [K02967]
rpsC (NCTC11533_00265): 30S ribosomal protein S3 [K02982]
rpsD (NCTC11533_00282): 30S ribosomal protein S4 [K02986]
rpsE (NCTC11533_00276): 30S ribosomal protein S5 [K02988]
rpsF (NCTC11533_01520): rpsF 30S ribosomal protein S6 [K02990]
rpsG (NCTC11533_00255): 30S ribosomal protein S7 [K02992]
rpsH (NCTC11533_00273): 30S ribosomal protein S8 [K02994]
rpsI (NCTC11533_02378): 30S ribosomal protein S9 [K02996]
rpsJ (NCTC11533_00258): 30S ribosomal protein S10 [K02946]
rpsK (NCTC11533_00281): 30S ribosomal protein S11 [K02948]
rpsL (NCTC11533_00254): 30S ribosomal protein S12 [K02950]
rpsM (NCTC11533_00280): 30S ribosomal protein S13 [K02952]
rpsN (NCTC11533_00272): 30S ribosomal protein S14 [K02954]
rpsO (NCTC11533_02641): 30S ribosomal protein S15 [K02956]
rpsP (NCTC11533_00358): 30S ribosomal protein S16 [K02959]
rpsQ (NCTC11533_00268): 30S ribosomal protein S17 [K02961]
rpsR (NCTC11533_01519): 30S ribosomal protein S18 [K02963]
rpsS (NCTC11533_00263): 30S ribosomal protein S19 [K02965]
rpsT (NCTC11533_00758): 30S ribosomal protein S20 [K02968]
rpsU (NCTC11533_00425): 30S ribosomal protein S21 [K02970]
rplA (NCTC11533_00249): 50S ribosomal protein L1 [K02863]
rplB (NCTC11533_00262): 50S ribosomal protein L2 [K02886]
rplC (NCTC11533_00259): 50S ribosomal protein L3 [K02906]
rplD (NCTC11533_00260): 50S ribosomal protein L4 [K02926]
rplE (NCTC11533_00271): 50S ribosomal protein L5 [K02931]
rplF (NCTC11533_00274): 50S ribosomal protein L6 [K02933]
rpll (NCTC11533_01517): rplI 50S ribosomal protein L9 [K02939]
rplJ (NCTC11533_00250): 50S ribosomal protein L10 [K02864]
rplK (NCTC11533_00248): 50S ribosomal protein L11 [K02867]
rplL (NCTC11533_00251): 50S ribosomal protein L7/L12 [K02935]
rplM (NCTC11533_02379): 50S ribosomal protein L13 [K02871]
rplN (NCTC11533_00269): 50S ribosomal protein L14 [K02874]
rplO (NCTC11533_00278): 50S ribosomal protein L15 [K02876]
rplP (NCTC11533_00266): 50S ribosomal protein L16 [K02878]
rplQ (NCTC11533_00284): 50S ribosomal protein L17 [K02879]
rplR (NCTC11533_00275): 50S ribosomal protein L18 [K02881]
rplS (NCTC11533_00355): 50S ribosomal protein L19 [K02884]
rplT (NCTC11533_02384): 50S ribosomal protein L20 [K02887]
rplU (NCTC11533_00562): 50S ribosomal protein L21 [K02888]
rplV (NCTC11533_00264): 50S ribosomal protein L22 [K02890]
rplW (NCTC11533_00261): 50S ribosomal protein L23 [K02892]
rplX (NCTC11533_00270): 50S ribosomal protein L24 [K02895]
rplY (NCTC11533_00561): 50S ribosomal protein L25 [K02897]
rpmA (NCTC11533_00563): 50S ribosomal protein L27 [K02899]
rpmB (NCTC11533_00461): 50S ribosomal protein L28 [K02902]
rpmC (NCTC11533_00267): 50S ribosomal protein L29 [K02904]
rpmD (NCTC11533_00277): 50S ribosomal protein L30 [K02907]
rpmE (NCTC11533_02438): 50S ribosomal protein L31 [K02909]
rpmF (NCTC11533_01322): 50S ribosomal protein L32 [K02911]
rpmG (NCTC11533_00460): 50S ribosomal protein L33 [K02913]
rpmH (NCTC11533_02919): 50S ribosomal protein L34 [K02914]
rpmI (NCTC11533_02385): 50S ribosomal protein L35 [K02916]
